One subsystem of 2663847.3 (emmamglass/ProbioticsAndWomensHealth), a genome-scale metabolic model of Arsenicicoccus cauae: 16 reactions and 20 genes.
The model file names no subsystems; reactions are grouped by the subsystem or pathway that their identifiers have in BiGG, VMH, KEGG or MetaCyc, so a group may be only a fragment of its pathway.
Identifiers like ars:ADJ73_10755 are KEGG genes, often of other species, which seem to stand in for this genome's matching genes.

reaction | equation | compartment | EC | gene rule | PMID
Shikimate 5-Dehydrogenase | Shikimate + NADP <=> NADPH + H+ + 3-Dehydroshikimate | cytosol | 1.1.1.25, 1.1.1.282 | ars:ADJ73_10755 or msu:MS0133 or puv:PUV_21100 | -
3-DEHYDROQUINATE-DEHYDRATASE-RXN | 5-Dehydroquinate <=> 3-Dehydroshikimate + H2O | cytosol | 4.2.1.10 | ars:ADJ73_00665 or puv:PUV_21100 | -
L-Arogenate hydro-lyase (decarboxylating) | Pretyrosine + H+ => H2O + CO2 + L-Phenylalanine | cytosol | 4.2.1.51, 4.2.1.91 | fva:FV113G1_16900 or vbr:A6E01_16510 or ars:ADJ73_03660 or bmul:NP80_238 | -
1-(2-Carboxyphenylamino)-1-deoxy-D-ribulose-5-phosphate | 1-(2-carboxyphenylamino)-1-deoxyribulose 5-phosphate + H+ => H2O + CO2 + Indoleglycerol phosphate | cytosol | 4.1.1.48 | ars:ADJ73_11410 | -
(1S,2R)-1-C-(Indol-3-Yl)Glycerol 3-Phosphate D-Glyceraldehyde-3-Phosphate-Lyase | Indoleglycerol phosphate <=> indol + Glyceraldehyde3-phosphate | cytosol | 4.1.2.8, 4.2.1.20 | ars:ADJ73_11415 or ars:ADJ73_11420 | -
L-Serine hydro-lyase (adding indoleglycerol-phosphate) | L-Serine + indol => L-Tryptophan + H2O | cytosol | 4.2.1.122, 4.2.1.20 | ars:ADJ73_11415 or ars:ADJ73_11420 | -
3-Dehydroquinate-Synthase-Rxn.D | DAHP => Phosphate + 5-Dehydroquinate | cytosol | 4.2.3.4 | roo:G5S37_04910 | -
ATP:shikimate 3-phosphotransferase | ATP + Shikimate <=> 3-phosphoshikimate + ADP + H+ | cytosol | 2.7.1.71 | roo:G5S37_04910 | -
3-Phosphoshikimate 1-Carboxyvinyltransferase | Phosphoenolpyruvate + 3-phosphoshikimate => Phosphate + 5-O--1-Carboxyvinyl-3-phosphoshikimate | cytosol | 2.5.1.19 | ars:ADJ73_08945 | -
Chorismate Synthase | 5-O--1-Carboxyvinyl-3-phosphoshikimate => Phosphate + Chorismate | cytosol | 4.2.3.5 | brv:CFK39_00005 | -
ANS | L-Glutamine + Chorismate => Pyruvate + L-Glutamate + H+ + Anthranilate | cytosol | 4.1.3.27 | sen:SACE_5354 | -
ANPRT | Anthranilate + PRPP => N-5-phosphoribosyl-anthranilate + PPi + H+ | cytosol | 2.4.2.18 | ars:ADJ73_13600 or daa:AKL17_1428 or sat:SYN_02590 | -
Chorismate Pyruvate-Lyase (Amino-Accepting; Anthranilate-Forming) | NH3 + Chorismate => H2O + Pyruvate + H+ + Anthranilate | cytosol | 4.1.3.27 | sen:SACE_5354 | -
Chorismate Mutase | Chorismate => Prephenate | cytosol | 5.4.99.5 | ars:ADJ73_01765 | -
Prephenate Dehydrogenase | Prephenate + NAD => CO2 + p-hydroxyphenylpyruvate + NADH | cytosol | 1.3.1.12 | ars:ADJ73_12035 | -
Prephenate Dehydratase | H+ + Prephenate => H2O + CO2 + Phenylpyruvate | cytosol | 4.2.1.51, 4.2.1.91 | fva:FV113G1_16900 or vbr:A6E01_16510 or ars:ADJ73_03660 or bmul:NP80_238 | -

Subsystem: Phenylalanine, tyrosine and tryptophan biosynthesis